AMP biosynthesis via salvage pathway in Chitinophaga niabensis

Class: Purine metabolism. Proteins placed by automatic annotation (unreviewed entries).

Sub-pathway: AMP from ADP
Step 1 of 1: adenylate kinase (EC 2.7.4.3). Genes: adk (SAMN04488055_4122, A0A1N6JKH1)
  AMP + ATP = 2 ADP [RHEA:12973]
